Pyridoxine 5'-phosphate biosynthesis in Cohaesibacter marisflavi

Class: Cofactor biosynthesis. Proteins placed by automatic annotation (unreviewed entries).

Sub-pathway: pyridoxine 5'-phosphate from D-erythrose 4-phosphate
Step 4 of 5: 4-hydroxythreonine-4-phosphate dehydrogenase (EC 1.1.1.262). Genes: pdxA (SAMN04488056_104232, A0A1I5FVX4)
  4-(phosphooxy)-L-threonine + NAD(+) = 3-amino-2-oxopropyl phosphate + CO2 + NADH [RHEA:32275]
Step 5 of 5: pyridoxine 5'-phosphate synthase (EC 2.6.99.2). Genes: pdxJ (SAMN04488056_11083, A0A1I5IZZ0)
  3-amino-2-oxopropyl phosphate + 1-deoxy-D-xylulose 5-phosphate = pyridoxine 5'-phosphate + phosphate + 2 H2O + H(+) [RHEA:15265]
